Urea cycle in Bicyclus anynana

Class: Nitrogen metabolism. Proteins placed by automatic annotation (unreviewed entries).

Sub-pathway: L-ornithine and urea from L-arginine
Step 1 of 1: arginase (EC 3.5.3.1). Genes: LOC112043352 (A0A6J1MVJ9)
  L-arginine + H2O = urea + L-ornithine [RHEA:20569]

Not placed at a step:
Other members. Genes: LOC112054915 (A0A6J1P2F8)
